Oxytocin signaling pathway - Mastomys coucha (southern multimammate mouse)
KEGG pathway mcoc04921
Organism: Mastomys coucha (southern multimammate mouse) (Eukaryotes > Animals > Mammals > Rodents)
Genes are placed on KEGG's reference pathway by orthology. The organism may not use every step.
Class: Organismal Systems > Endocrine system

Oxytocin (OT) is a nonapeptide synthesized by the magno-cellular neurons located in the supraoptic (SON) and paraventricular (PVN) nuclei of the hypothalamus. It exerts a wide variety of central and peripheral effects. However, its best-known and most well-established roles are stimulation of uterine contractions during parturition and milk release during lactation. Oxytocin also influences cardiovascular regulation and various social behaviors. The actions of OT are all mediated by one type of OT receptor (OTR). This is a transmembrane receptor belonging to the G-protein-coupled receptor superfamily. The main signaling pathway is the Gq/PLC/Ins3 pathway, but the MAPK and the RhoA/Rho kinase pathways are also activated, contributing to increased prostaglandin production and direct contractile effect on myometrial cells. In the cardiovascular system, OTR is associated with the ANP-cGMP and NO-cGMP pathways, which reduce the force and rate of contraction and increase vasodilatation.

Interactions and regulation (reference wiring, genes placed by orthology):
  Map2k5 activates Mapk7 by phosphorylation.
  Mapk7 induces expression of Ptgs2, Mef2c, Jun, Ccnd1, Fos and Elk1.
  Oxt activates Oxtr.
  Oxtr activates 116103624 [GNAQ], 116091495 [GNAS]/116091496 [GNAS], Gnai2 group (Gnai2, Gnai3, Gnao1, 116097497 [GNAI]) and Cacna1c group (Cacna1c, Cacna1d, Cacna1f, Cacna1s, Cacnb1, Cacnb2, Cacnb3, Cacnb4, Cacna2d1, Cacna2d2, Cacna2d3, Cacna2d4, Cacng1, Cacng2, Cacng3, Cacng4, Cacng5, Cacng6, Cacng7, Cacng8).
  Oxtr indirectly activates Rhoa/116076329 [RHOA].
  116103624 [GNAQ] activates Kras/Nras and Plcb2 group (Plcb2, Plcb1, Plcb4, Plcb3).
  116103624 [GNAQ] inhibits Kcnj2/Kcnj12/Kcnj14.
  Kras/Nras activates Raf1.
  Raf1 activates Map2k1/Map2k2 by phosphorylation.
  Map2k1/Map2k2 activates Mapk6/Mapk1/Mapk3 by phosphorylation.
  Mapk6/Mapk1/Mapk3 activates Pla2g4b group (Pla2g4b, Pla2g4e, Pla2g4f, Pla2g4d, Pla2g4c, Pla2g4a) by phosphorylation.
  Mapk6/Mapk1/Mapk3 induces expression of Ptgs2, Mef2c, Jun, Ccnd1, Fos and Elk1.
  Pla2g4b group activates Arachidonate.
  Plcb2 group activates Diacylglycerol and D-myo-Inositol 1,4,5-trisphosphate.
  D-myo-Inositol 1,4,5-trisphosphate activates Itpr1/Itpr2/Itpr3.
  Diacylglycerol activates Prkca/Prkcb/Prkcg.
  Prkca/Prkcb/Prkcg activates Cd38 and Eef2k.
  Prkca/Prkcb/Prkcg activates Raf1 by phosphorylation.
  Cd38 activates Cyclic ADP-ribose.
  Cyclic ADP-ribose activates Trpm2 and Ryr1/Ryr2/Ryr3.
  Eef2k inhibits Eef2/116086958 [EEF2] by phosphorylation.
  Rhoa/116076329 [RHOA] activates Rock1/Rock2.
  Rock1/Rock2 inhibits Ppp1cb group (Ppp1cb, Ppp1ca, Ppp1cc, Ppp1r12a, Ppp1r12b, Ppp1r12c) by phosphorylation.
  Ppp1cb group activates Myl6b/Myl6/Myl9 by dephosphorylation.
  Gnai2 group activates Kcnj3 group (Kcnj3, Kcnj6, Kcnj9, Kcnj5).
  Gnai2 group inhibits Adcy1 group (Adcy1, Adcy2, Adcy3, Adcy4, Adcy5, Adcy6, Adcy7, Adcy8, Adcy9).
  Gnai2 group indirectly activates Plcb2 group, Pik3cg/Pik3r5/Pik3r6 and Src.
  Adcy1 group activates 3',5'-Cyclic AMP.
  3',5'-Cyclic AMP activates Prkaca/Prkacb.
  Pik3cg/Pik3r5/Pik3r6 indirectly activates Egfr.
  Egfr indirectly activates Mapk6/Mapk1/Mapk3.
  Mapk6/Mapk1/Mapk3 induces expression of Cdkn1a.
  Plcb2 group indirectly activates Egfr.
  Src indirectly activates Egfr.
  116091495 [GNAS]/116091496 [GNAS] activates Adcy1 group.
  Calcium cation activates Prkca/Prkcb/Prkcg and Calml4 group (Calml4, Calm1, Calm2, Calm3, 116069997 [CALM], 116081777 [CALM], 116082411 [CALM], 116102663 [CALM]).
  Calml4 group activates Ppp3cc group (Ppp3cc, Ppp3cb, Ppp3ca, Ppp3r1, Ppp3r2), Camkk2, Camk1g group (Camk1g, Camk1d, Camk1, Camk2b, Camk2g, Camk2a, Camk2d, Camk4) and Mylk3 group (Mylk3, Mylk4, Mylk, Mylk2).
  Ppp3cc group activates Nfatc1 group (Nfatc1, Nfatc2, Nfatc3, Nfatc4) by dephosphorylation.
  Nfatc1 group induces expression of Ptgs2, Rgs2 and Rcan1.
  Camk1g group activates Nos3.
  Nos3 activates Nitric oxide.
  Nitric oxide activates Gucy1a2 group (Gucy1a2, Gucy1a1, Gucy1b1, 116084458 [GUCY1B]).
  Gucy1a2 group activates 3',5'-Cyclic GMP.
  Camkk2 activates Prkaa1 group (Prkaa1, Prkaa2, Prkab1, Prkab2, Prkag1, Prkag3, Prkag2).
  Mylk3 group activates Myl6b/Myl6/Myl9 by phosphorylation.
  Nppa activates Npr1/Npr2.
  Npr1/Npr2 activates 3',5'-Cyclic GMP.
  Actb/Actg1/116099290 [ACTB_G1] binds Myl6b/Myl6/Myl9.

Genes:
  Mylk3 (116069762): myosin light chain kinase 3 isoform X1 [K00907; EC 2.7.11.18]
  Mylk4 (116081489): myosin light chain kinase family member 4 isoform X1 [K00907; EC 2.7.11.18]
  Mylk (116085852): myosin light chain kinase, smooth muscle isoform X1 [K00907; EC 2.7.11.18]
  Mylk2 (116091182): myosin light chain kinase 2, skeletal/cardiac muscle [K00907; EC 2.7.11.18]
  Cd38 (116070680): ADP-ribosyl cyclase/cyclic ADP-ribose hydrolase 1 [K01242; EC 3.2.2.6, 2.4.99.20]
  116069997: calmodulin-like [K02183]
  Calml4 (116073523): calmodulin-like protein 4 isoform X1 [K02183]
  Calm1 (116079808): calmodulin-1 [K02183]
  Calm2 (116079993): calmodulin-2 [K02183]
  116081777: calmodulin-like protein 3 [K02183]
  116082411: calmodulin-4 [K02183]
  Calm3 (116101711): calmodulin-3 [K02183]
  116102663: calmodulin-like [K02183]
  Prkca (116076783): protein kinase C alpha type isoform X1 [K02677; EC 2.7.11.13]
  Eef2 (116076481): elongation factor 2 [K03234]
  116086958: LOW QUALITY PROTEIN: elongation factor 2-like [K03234]
  Oxtr (116099377): oxytocin receptor [K04229]
  Prkaca (116069698): cAMP-dependent protein kinase catalytic subunit alpha isoform X1 [K04345; EC 2.7.11.11]
  Prkacb (116093928): cAMP-dependent protein kinase catalytic subunit beta isoform X1 [K04345; EC 2.7.11.11]
  Ppp3cc (116084124): serine/threonine-protein phosphatase 2B catalytic subunit gamma isoform isoform X1 [K04348; EC 3.1.3.16]
  Ppp3cb (116084832): serine/threonine-protein phosphatase 2B catalytic subunit beta isoform isoform X1 [K04348; EC 3.1.3.16]
  Ppp3ca (116093830): serine/threonine-protein phosphatase 2B catalytic subunit alpha isoform isoform X1 [K04348; EC 3.1.3.16]
  Egfr (116071392): epidermal growth factor receptor [K04361; EC 2.7.10.1]
  Raf1 (116099433): RAF proto-oncogene serine/threonine-protein kinase isoform X1 [K04366; EC 2.7.11.1]
  Map2k1 (116073764): dual specificity mitogen-activated protein kinase kinase 1 [K04368; EC 2.7.12.2]
  Map2k2 (116076013): dual specificity mitogen-activated protein kinase kinase 2 isoform X1 [K04369; EC 2.7.12.2]
  Mapk6 (116073648): mitogen-activated protein kinase 6 [K04371; EC 2.7.11.24]
  Mapk1 (116085641): mitogen-activated protein kinase 1 [K04371; EC 2.7.11.24]
  Mapk3 (116102969): mitogen-activated protein kinase 3 [K04371; EC 2.7.11.24]
  Elk1 (116073994): ETS domain-containing protein Elk-1 [K04375]
  Fos (116080518): proto-oncogene c-Fos [K04379]
  Nfatc1 (116087416): nuclear factor of activated T-cells, cytoplasmic 1 isoform X1 [K04446]
  Jun (116096245): transcription factor AP-1 [K04448]
  Mef2c (116083115): myocyte-specific enhancer factor 2C isoform X1 [K04454]
  Map2k5 (116072039): dual specificity mitogen-activated protein kinase kinase 5 isoform X1 [K04463; EC 2.7.12.2]
  Mapk7 (116077931): mitogen-activated protein kinase 7 isoform X1 [K04464; EC 2.7.11.24]
  Ccnd1 (116103285): G1/S-specific cyclin-D1 isoform X1 [K04503]
  Rhoa (116073981): transforming protein RhoA [K04513]
  116076329: LOW QUALITY PROTEIN: transforming protein RhoA-like [K04513]
  Rock1 (116086826): rho-associated protein kinase 1 isoform X1 [K04514; EC 2.7.11.39]
  Camk2b (116069264): calcium/calmodulin-dependent protein kinase type II subunit beta isoform X1 [K04515; EC 2.7.11.17]
  Camk2g (116084777): calcium/calmodulin-dependent protein kinase type II subunit gamma isoform X1 [K04515; EC 2.7.11.17]
  Camk2a (116087223): calcium/calmodulin-dependent protein kinase type II subunit alpha isoform X1 [K04515; EC 2.7.11.17]
  Camk2d (116093748): calcium/calmodulin-dependent protein kinase type II subunit delta isoform X1 [K04515; EC 2.7.11.17]
  Gnao1 (116069889): guanine nucleotide-binding protein G(o) subunit alpha isoform X1 [K04534]
  Gnai2 (116072321): guanine nucleotide-binding protein G(i) subunit alpha-2 [K04630]
  Gnai3 (116093617): guanine nucleotide-binding protein G(i) subunit alpha [K04630]
  116097497: guanine nucleotide-binding protein G(i) subunit alpha-1 [K04630]
  116091495: guanine nucleotide-binding protein G(s) subunit alpha isoforms short isoform X1 [K04632]
  116091496: neuroendocrine secretory protein 55 [K04632]
  116103624: guanine nucleotide-binding protein G(q) subunit alpha [K04634]
  Cacna1c (116099482): voltage-dependent L-type calcium channel subunit alpha-1C isoform X1 [K04850]
  Cacna1d (116084337): voltage-dependent L-type calcium channel subunit alpha-1D isoform X1 [K04851]
  Cacna1f (116102419): voltage-dependent L-type calcium channel subunit alpha-1F isoform X1 [K04853]
  Cacna1s (116069682): voltage-dependent L-type calcium channel subunit alpha-1S [K04857]
  Cacna2d1 (116097487): voltage-dependent calcium channel subunit alpha-2/delta-1 isoform X1 [K04858]
  Cacna2d2 (116072134): voltage-dependent calcium channel subunit alpha-2/delta-2 isoform X1 [K04859]
  Cacna2d3 (116084426): voltage-dependent calcium channel subunit alpha-2/delta-3 isoform X1 [K04860]
  Cacna2d4 (116099984): voltage-dependent calcium channel subunit alpha-2/delta-4 [K04861]
  Cacnb1 (116077033): voltage-dependent L-type calcium channel subunit beta-1 isoform X1 [K04862]
  Cacnb2 (116089728): voltage-dependent L-type calcium channel subunit beta-2 isoform X1 [K04863]
  Cacnb3 (116079136): voltage-dependent L-type calcium channel subunit beta-3 isoform X1 [K04864]
  Cacnb4 (116090169): voltage-dependent L-type calcium channel subunit beta-4 isoform X1 [K04865]
  Cacng1 (116077583): voltage-dependent calcium channel gamma-1 subunit [K04866]
  Cacng2 (116075312): voltage-dependent calcium channel gamma-2 subunit isoform X1 [K04867]
  Cacng3 (116102918): voltage-dependent calcium channel gamma-3 subunit [K04868]
  Cacng4 (116076862): voltage-dependent calcium channel gamma-4 subunit [K04869]
  Cacng5 (116078422): voltage-dependent calcium channel gamma-5 subunit isoform X1 [K04870]
  Cacng6 (116101514): voltage-dependent calcium channel gamma-6 subunit [K04871]
  Cacng7 (116101513): voltage-dependent calcium channel gamma-7 subunit isoform X1 [K04872]
  Cacng8 (116104112): voltage-dependent calcium channel gamma-8 subunit [K04873]
  Itpr1 (116099362): inositol 1,4,5-trisphosphate receptor type 1 isoform X1 [K04958]
  Itpr2 (116099798): inositol 1,4,5-trisphosphate receptor type 2 [K04959]
  Itpr3 (116075536): inositol 1,4,5-trisphosphate receptor type 3 isoform X1 [K04960]
  Ryr1 (116101936): ryanodine receptor 1 isoform X1 [K04961]
  Ryr2 (116081429): ryanodine receptor 2 isoform X1 [K04962]
  Ryr3 (116090647): ryanodine receptor 3 isoform X1 [K04963]
  Trpm2 (116074975): transient receptor potential cation channel subfamily M member 2 isoform X1 [K04977; EC 3.6.1.13]
  Kcnj2 (116077978): potassium inwardly-rectifying channel subfamily J member 2 [K04996]
  Kcnj3 (116090184): G protein-activated inward rectifier potassium channel 1 isoform X1 [K04997]
  Kcnj5 (116073438): G protein-activated inward rectifier potassium channel 4 [K04999]
  Kcnj6 (116086174): G protein-activated inward rectifier potassium channel 2 isoform X1 [K05000]
  Kcnj9 (116103700): G protein-activated inward rectifier potassium channel 3 [K05002]
  Kcnj12 (116078354): potassium inwardly-rectifying channel subfamily J member 12/18 [K05005]
  Kcnj14 (116102231): potassium inwardly-rectifying channel subfamily J member 14 [K05007]
  Oxt (116092360): oxytocin-neurophysin 1 [K05243]
  Actb (116068700): actin, cytoplasmic 1 [K05692]
  Actg1 (116078777): actin, cytoplasmic 2 [K05692]
  116099290: actin-85C-like [K05692]
  Src (116091289): proto-oncogene tyrosine-protein kinase Src isoform X1 [K05704; EC 2.7.10.2]
  Plcb2 (116090695): 1-phosphatidylinositol 4,5-bisphosphate phosphodiesterase beta-2 isoform X1 [K05858; EC 3.1.4.11]
  Plcb1 (116090998): 1-phosphatidylinositol 4,5-bisphosphate phosphodiesterase beta-1 isoform X1 [K05858; EC 3.1.4.11]
  Plcb4 (116090999): 1-phosphatidylinositol 4,5-bisphosphate phosphodiesterase beta-4 isoform X1 [K05858; EC 3.1.4.11]
  Plcb3 (116103465): 1-phosphatidylinositol 4,5-bisphosphate phosphodiesterase beta-3 [K05858; EC 3.1.4.11]
  Camk4 (116086957): calcium/calmodulin-dependent protein kinase type IV isoform X1 [K05869; EC 2.7.11.17]
  Ppp3r1 (116071362): calcineurin subunit B type 1 isoform X1 [K06268]
  Ppp3r2 (116096012): calcineurin subunit B type 2 [K06268]
  Ppp1cb (116079614): serine/threonine-protein phosphatase PP1-beta catalytic subunit isoform X1 [K06269; EC 3.1.3.16]
  Ppp1ca (116103326): serine/threonine-protein phosphatase PP1-alpha catalytic subunit [K06269; EC 3.1.3.16]
  Ppp1cc (116104637): serine/threonine-protein phosphatase PP1-gamma catalytic subunit [K06269; EC 3.1.3.16]
  Ppp1r12a (116076104): protein phosphatase 1 regulatory subunit 12A isoform X1 [K06270]
  Cdkn1a (116075178): cyclin-dependent kinase inhibitor 1 [K06625]
  Prkaa1 (116083203): 5'-AMP-activated protein kinase catalytic subunit alpha-1 isoform X1 [K07198; EC 2.7.11.31]
  Prkaa2 (116096329): 5'-AMP-activated protein kinase catalytic subunit alpha-2 [K07198; EC 2.7.11.31]
  Prkab1 (116068264): 5'-AMP-activated protein kinase subunit beta-1 [K07199]
  Prkab2 (116093481): 5'-AMP-activated protein kinase subunit beta-2 isoform X1 [K07199]
  Prkag1 (116079191): 5'-AMP-activated protein kinase subunit gamma-1 isoform X1 [K07200]
  Prkag3 (116088583): 5'-AMP-activated protein kinase subunit gamma-3 isoform X1 [K07200]
  Prkag2 (116097568): 5'-AMP-activated protein kinase subunit gamma-2 isoform X1 [K07200]
  Camkk2 (116068376): calcium/calmodulin-dependent protein kinase kinase 2 isoform X1 [K07359; EC 2.7.11.17]
  Kras (116099791): GTPase KRas isoform X1 [K07827]
  Nras (116093530): GTPase NRas [K07828]
  Adcy1 (116069116): adenylate cyclase type 1 [K08041; EC 4.6.1.1]
  Adcy2 (116083593): adenylate cyclase type 2 isoform X1 [K08042; EC 4.6.1.1]
  Adcy3 (116079663): adenylate cyclase type 3 isoform X1 [K08043; EC 4.6.1.1]
  Adcy4 (116084111): adenylate cyclase type 4 isoform X1 [K08044; EC 4.6.1.1]
  Adcy5 (116085856): adenylate cyclase type 5 [K08045; EC 4.6.1.1]
  Adcy6 (116079067): adenylate cyclase type 6 [K08046; EC 4.6.1.1]
  Adcy7 (116069817): adenylate cyclase type 7 isoform X1 [K08047; EC 4.6.1.1]
  Adcy8 (116082049): adenylate cyclase type 8 isoform X1 [K08048; EC 4.6.1.1]
  Adcy9 (116084214): adenylate cyclase type 9 isoform X1 [K08049; EC 4.6.1.1]
  Eef2k (116102894): eukaryotic elongation factor 2 kinase isoform X1 [K08292; EC 2.7.11.20]
  Camk1g (116069176): calcium/calmodulin-dependent protein kinase type 1G [K08794; EC 2.7.11.17]
  Camk1d (116081906): calcium/calmodulin-dependent protein kinase type 1D isoform X1 [K08794; EC 2.7.11.17]
  Camk1 (116099389): calcium/calmodulin-dependent protein kinase type 1 isoform X1 [K08794; EC 2.7.11.17]
  Ptgs2 (116070506): prostaglandin G/H synthase 2 [K11987; EC 1.14.99.1]
  Gucy1a2 (116074200): guanylate cyclase soluble subunit alpha-2 [K12318; EC 4.6.1.2]
  Gucy1a1 (116093029): guanylate cyclase soluble subunit alpha-1 [K12318; EC 4.6.1.2]
  116084458: guanylate cyclase soluble subunit beta-2 isoform X1 [K12319; EC 4.6.1.2]
  Gucy1b1 (116093028): guanylate cyclase soluble subunit beta-1 [K12319; EC 4.6.1.2]
  Npr1 (116093218): atrial natriuretic peptide receptor 1 isoform X1 [K12323; EC 4.6.1.2]
  Npr2 (116095906): atrial natriuretic peptide receptor 2 isoform X1 [K12324; EC 4.6.1.2]
  Ppp1r12b (116099596): protein phosphatase 1 regulatory subunit 12B isoform X1 [K12329]
  Nppa (116095671): natriuretic peptides A [K12334]
  Myl6b (116076563): myosin light chain 6B isoform X1 [K12751]
  Myl6 (116076564): myosin light polypeptide 6 isoform X1 [K12751]
  Myl9 (116091273): myosin regulatory light polypeptide 9 [K12755]
  Nos3 (116097543): nitric oxide synthase, endothelial isoform X1 [K13242; EC 1.14.13.39]
  Pla2g4b (116090743): cytosolic phospholipase A2 beta isoform X1 [K16342; EC 3.1.1.4]
  Pla2g4e (116090754): cytosolic phospholipase A2 epsilon isoform X1 [K16342; EC 3.1.1.4]
  Pla2g4f (116090758): cytosolic phospholipase A2 zeta isoform X1 [K16342; EC 3.1.1.4]
  Pla2g4d (116090760): cytosolic phospholipase A2 delta [K16342; EC 3.1.1.4]
  Pla2g4c (116100272): cytosolic phospholipase A2 gamma [K16342; EC 3.1.1.4]
  Pla2g4a (116100719): cytosolic phospholipase A2 [K16342; EC 3.1.1.4]
  Nfatc2 (116091445): nuclear factor of activated T-cells, cytoplasmic 2 isoform X1 [K17332]
  Nfatc3 (116070090): nuclear factor of activated T-cells, cytoplasmic 3 isoform X1 [K17333]
  Nfatc4 (116084618): nuclear factor of activated T-cells, cytoplasmic 4 isoform X1 [K17334]
  Rock2 (116080601): rho-associated protein kinase 2 isoform X1 [K17388; EC 2.7.11.39]
  Ppp1r12c (116101543): protein phosphatase 1 regulatory subunit 12C isoform X1 [K17457]
  Rcan1 (116086154): calcipressin-1 isoform X1 [K17901]
  Rgs2 (116100621): regulator of G-protein signaling 2 [K18154]
  Prkcb (116102917): protein kinase C beta type isoform X1 [K19662; EC 2.7.11.13]
  Prkcg (116101512): protein kinase C gamma type isoform X1 [K19663; EC 2.7.11.13]
  Pik3cg (116079916): phosphatidylinositol 4,5-bisphosphate 3-kinase catalytic subunit gamma isoform [K21289; EC 2.7.1.153]
  Pik3r5 (116077708): phosphoinositide 3-kinase regulatory subunit 5 isoform X1 [K21290]
  Pik3r6 (116077916): phosphoinositide 3-kinase regulatory subunit 6 isoform X1 [K21290]
